Gut microbiome atlas model msp_0917: Ubiquinone and other terpenoid-quinone biosynthesis
Organism: unclassified Clostridiales 5 (metagenomic species pangenome msp_0917)
12 reactions.
The model file names no subsystems; reactions are grouped by the subsystem or pathway that their identifiers have in BiGG, VMH, KEGG or MetaCyc, so a group may be only a fragment of its pathway.

- 2-Oxoglutarate + L-Tyrosine <-> L-Glutamate + p-hydroxyphenylpyruvate in the cytosol. L-Tyrosine:2-oxoglutarate aminotransferase (EC 2.6.1.1, 2.6.1.1, 2.6.1.9, 2.6.1.5, 2.6.1.57, 2.6.1.9), no gene assigned.
- ATP + CoA + H+ + Succinylbenzoate -> PPi + AMP + Succinylbenzoyl-CoA in the cytosol. O-Succinylbenzoate:CoA ligase (AMP-forming) (EC 6.2.1.26), no gene assigned.
- H+ + 3-Octaprenyl-4-hydroxybenzoate -> CO2 + 2-Octaprenylphenol in the cytosol. Octaprenyl-hydroxybenzoate decarboxylase (EC 4.1.1.-), no gene assigned.
- S-Adenosyl-L-methionine + 2-Octaprenyl-6-hydroxyphenol -> S-Adenosyl-homocysteine + H+ + 2-Octaprenyl-6-methoxyphenol in the cytosol. 2-octaprenyl-6-hydroxyphenol methylase (EC 2.1.1.64), no gene assigned.
- S-Adenosyl-L-methionine + 2-Octaprenyl-3-methyl-5-hydroxy-6-methoxy-1,4-benzoquinone <-> S-Adenosyl-homocysteine + Ubiquinone-8 in the cytosol. 3-demethylubiquinone-9 3-o-methyltransferase (EC 2.1.1.64), no gene assigned.
- S-Adenosyl-L-methionine + 3-Polyprenylcatechol <-> S-Adenosyl-homocysteine + 2-Polyprenyl-6-methoxyphenol in the cytosol. S-adenosyl-L-methionine:3-polyprenylcatechol 1-O-methyltransferase (EC 2.1.1.-), no gene assigned.
- S-Adenosyl-L-methionine + 2-Octaprenyl-6-methoxy-1,4-benzoquinone -> S-Adenosyl-homocysteine + H+ + 2-Octaprenyl-3-methyl-6-methoxy-1,4-benzoquinone in the cytosol. rxn03397 (EC 2.1.1.-), no gene assigned.
- S-Adenosyl-L-methionine + Demethylphylloquinone -> S-Adenosyl-homocysteine + H+ + Vitamin K1 in the cytosol. rxn04674 (EC 2.1.1.-), no gene assigned.
- S-Adenosyl-L-methionine + H+ + 2dmmq7 -> S-Adenosyl-homocysteine + mql7 in the cytosol. s-adenosylmethione:2-demethylmenaquinol methyltransferase (EC 2.1.1.-), no gene assigned.
- S-Adenosyl-L-methionine + 2-Methyl-6-phytylquinol -> S-Adenosyl-homocysteine + H+ + 2,3-Dimethyl-5-phytylquinol in the cytosol. rxn07332 (EC 2.1.1.-, 2.1.1.295), no gene assigned.
- CO2 + 2-Polyprenylphenol <-> H+ + 4-Hydroxy-3-polyprenylbenzoate in the cytosol. rxn11642 (EC 4.1.1.-), no gene assigned.
- 2-Oxoglutarate + H+ + Isochorismate -> CO2 + 2-Succinyl-5-enolpyruvyl-6-hydroxy-3-cyclohexene-1-carboxylate in the cytosol. 2-succinyl-5-enolpyruvyl-6-hydroxy-3-cyclohexene-1-carboxylate (EC 2.2.1.9), no gene assigned.